CDP-diacylglycerol biosynthesis in Idiomarina tyrosinivorans

Class: Phospholipid metabolism. Proteins placed by automatic annotation (unreviewed entries).

Sub-pathway: CDP-diacylglycerol from sn-glycerol 3-phosphate
Step 1 of 3: glycerol-3-phosphate 1-O-acyltransferase (EC 2.3.1.15). Genes: plsB (CWI84_03345, A0A432ZTD6)
  sn-glycerol 3-phosphate + an acyl-CoA = a 1-acyl-sn-glycero-3-phosphate + CoA [RHEA:15325]
Step 2 of 3: 1-acylglycerol-3-phosphate O-acyltransferase (EC 2.3.1.51). Genes: CWI84_11210 (A0A432ZG23)
  a 1-acyl-sn-glycero-3-phosphate + an acyl-CoA = a 1,2-diacyl-sn-glycero-3-phosphate + CoA [RHEA:19709]
Step 3 of 3: phosphatidate cytidylyltransferase (EC 2.7.7.41). Genes: CWI84_05770 (A0A432ZRL4)
  a 1,2-diacyl-sn-glycero-3-phosphate + CTP + H(+) = a CDP-1,2-diacyl-sn-glycerol + diphosphate [RHEA:16229]
